# Protein biosynthesis > organelle machinery > mitochondrial ribosome > large ribosomal subunit proteome > component mtRPL11

Organism: Setaria italica
Source: MapMan bin assignment (PLAZA 5.0)

Genes assigned to this bin (2):
- Seita.9G545100
- Seita.9G229000

Identifier: 17.7.1.1.11
Parent bin: Protein biosynthesis > organelle machinery > mitochondrial ribosome > large ribosomal subunit proteome
